NAD metabolism in Clostridium hiranonis TO 931 DSM 13275
Subsystem of AGORA2 Clostridium hiranonis TO 931 DSM 13275, a genome-scale metabolic model of Clostridium hiranonis TO 931 DSM 13275, version 2.01. It holds 14 reactions and 10 genes.

- L-aspartate + H2O + O2 → Hydrogen peroxide + Ammonium + Oxaloacetate in the cytosol. L-aspartate oxidase (EC 1.4.3.16), encoded by 500633.7.peg.345.
- L-aspartate + O2 → Hydrogen peroxide + H+ + Iminoaspartate in the cytosol. L-aspartate oxidase (EC 1.4.3.16), encoded by 500633.7.345.peg.
- Dihydroxyacetone phosphate + Iminoaspartate → 2 H2O + phosphate + quinolinate(2-) in the cytosol. quinolinate synthase (EC 4.1.99.-), encoded by 500633.7.344.peg.
- 2 H+ + 5-Phospho-alpha-D-ribose 1-diphosphate + quinolinate(2-) → CO2 + Nicotinate D-ribonucleotide + Diphosphate in the cytosol. Nicotinate-Nucleotide Diphosphorylase (Carboxylating) (EC 2.4.2.19), encoded by 500633.7.346.peg.
- ATP + H+ + Nicotinate D-ribonucleotide → Deamino-NAD+ + Diphosphate in the cytosol. Nicotinate-Nucleotide Adenylyltransferase (EC 2.7.7.1, 2.7.7.18), encoded by 500633.7.1820.peg.
- ATP + Deamino-NAD+ + Ammonium → AMP + H+ + NAD+ + Diphosphate in the cytosol. NAD synthase (nh3) (EC 6.3.1.5, 6.3.5.1), encoded by 500633.7.1705.peg.
- 5,6-Dimethylbenzimidazole + Nicotinate D-ribonucleotide → N1-(5-Phospho-alpha-D-ribosyl)-5,6-dimethylbenzimidazole + H+ + Nicotinate in the cytosol. Nicotinate-nucleotide dimethylbenzimidazole phosphoribosyltransferase (EC 2.4.2.21), encoded by 500633.7.peg.2025.
- H+ + Nicotinate + 5-Phospho-alpha-D-ribose 1-diphosphate → Nicotinate D-ribonucleotide + Diphosphate in the cytosol. NAPRTase (EC 2.4.2.11), no gene assigned.
- H2O + Nicotinate D-ribonucleotide → Nicotinate D-ribonucleoside + phosphate in the cytosol. Nicotinate D-Ribonucleotide Phosphohydrolase (EC 3.1.3.-, 3.1.3.5), encoded by 500633.7.peg.2046.
- H+ + Nicotinate + alpha-D-Ribose 1-phosphate ⇌ Nicotinate D-ribonucleoside + phosphate in the cytosol. nucleotide phosphatase (EC 2.4.2.1), encoded by 500633.7.peg.421.
- L-aspartate + FMN → Reduced FMN + H+ + Iminoaspartate in the cytosol. L-aspartate oxidase (EC 1.4.3.16), encoded by 500633.7.peg.345.
- ATP + NAD+ → ADP + H+ + NADP+ in the cytosol. NAD Kinase (EC 2.7.1.23), encoded by 500633.7.peg.1770.
- dTTP + NAD+ → dTDP + H+ + NADP+ in the cytosol. NAD kinase (dTTP) (EC 2.7.1.23), encoded by 500633.7.peg.1770.
- phosphate + N-Ribosylnicotinamide ⇌ H+ + Nicotinamide + alpha-D-Ribose 1-phosphate in the cytosol. Purine-Nucleoside Phosphorylase (EC 2.4.2.-, 2.4.2.1), encoded by 500633.7.peg.421.

Genes: 500633.7.peg.345, 500633.7.345.peg, 500633.7.peg.1770, 500633.7.1705.peg, 500633.7.1820.peg, 500633.7.peg.2025, 500633.7.346.peg, 500633.7.peg.421, 500633.7.peg.2046, 500633.7.344.peg